L-methionine biosynthesis via de novo pathway in Nonomuraea rubra

Class: Amino-acid biosynthesis. Proteins placed by automatic annotation (unreviewed entries).

Sub-pathway: L-homoserine from L-aspartate
Step 1 of 3: aspartate kinase (EC 2.7.2.4). Genes: HD593_011795 (A0A7X0P809)
  L-aspartate + ATP = 4-phospho-L-aspartate + ADP [RHEA:23776]
Step 2 of 3: aspartate-semialdehyde dehydrogenase (EC 1.2.1.11). Genes: asd (HD593_011796, A0A7X0P8F7)
  L-aspartate 4-semialdehyde + phosphate + NADP(+) = 4-phospho-L-aspartate + NADPH + H(+) [RHEA:24284]
Step 3 of 3: homoserine dehydrogenase (EC 1.1.1.3). Genes: HD593_009789 (A0A7X0P483)
  L-homoserine + NAD(+) = L-aspartate 4-semialdehyde + NADH + H(+) [RHEA:15757]
  L-homoserine + NADP(+) = L-aspartate 4-semialdehyde + NADPH + H(+) [RHEA:15761]

Sub-pathway: L-methionine from L-homocysteine (MetE route)
Step 1 of 1: 5-methyltetrahydropteroyltriglutamate--homocysteine S-methyltransferase (EC 2.1.1.14). Genes: metE (HD593_009369, A0A7X0P3F8)
  5-methyltetrahydropteroyltri-L-glutamate + L-homocysteine = tetrahydropteroyltri-L-glutamate + L-methionine [RHEA:21196]

Sub-pathway: L-methionine from L-homocysteine (MetH route)
Step 1 of 1: methionine synthase (EC 2.1.1.13). Genes: HD593_003934 (A0A7X0NTD8)
  (6S)-5-methyl-5,6,7,8-tetrahydrofolate + L-homocysteine = (6S)-5,6,7,8-tetrahydrofolate + L-methionine [RHEA:11172]

Sub-pathway: O-acetyl-L-homoserine from L-homoserine
Step 1 of 1: homoserine O-acetyltransferase (EC 2.3.1.31). Genes: metXA (HD593_006671, A0A7X0NYB0)
  L-homoserine + acetyl-CoA = O-acetyl-L-homoserine + CoA [RHEA:13701]
